Organism: Homo sapiens
Evidence: text mining, prediction, high-throughput screens or automatic expansion of pathway diagrams; not curated as such by hand

Text-mined or predicted regulation:
Transcription factors without a cited paper, each regulates transcription of [this gene product]: CTCF, EGR1, ESR1, FOXA1, GATA2, GATA3, MITF, STAT1, TFAP2C [PAZAR, DoRothEA confidence D]

Target: ENTREP1
Identifier: Q15884
Protein name: Endosomal transmembrane epsin interactor 1